Gut microbiome atlas model msp_1399: Steroid hormone biosynthesis
Organism: unclassified Clostridiales 6 (metagenomic species pangenome msp_1399)
4 reactions.
The model file names no subsystems; reactions are grouped by the subsystem or pathway that their identifiers have in BiGG, VMH, KEGG or MetaCyc, so a group may be only a fragment of its pathway.

1. Cortolone:NAD+ oxidoreductase (rxn03301), EC 1.1.1.53
   NADH + H+ + Urocortisone → NAD + Cortolone  (cytosol)

2. Cortol:NAD+ oxidoreductase (rxn03304), EC 1.1.1.53
   NADH + H+ + Urocortisol → NAD + Cortol  (cytosol)

3. 3alpha,20alpha,21-Trihydroxy-5beta-pregnane-11-one:NAD+ (rxn03313), EC 1.1.1.53
   NADH + H+ + 5beta-Pregnane-3alpha,21-diol-11,20-dione → NAD + 3alpha,20alpha,21-Trihydroxy-5beta-pregnane-11-one  (cytosol)

4. Pregnanediol:NAD+ oxidoreductase (rxn03316), EC 1.1.1.53
   NADH + H+ + 3alpha-Hydroxy-5beta-pregnane-20-one → NAD + Diol  (cytosol)